Organism: Mus musculus (translated from human by orthology)
Evidence: text mining, prediction, high-throughput screens or automatic expansion of pathway diagrams; not curated as such by hand

Text-mined or predicted regulation:
Transcription factors without a cited paper, each regulates transcription of [this gene product]: Atf7, E2f6, Gm28047, Mbd3, Neurod1, Rara, Zeb2, Zkscan1 [ReMap, DoRothEA confidence D]; Cebpa, Ctcf, E2f1, Egr1, Ets1, Mitf, Spi1, Stat1, Tfap2c [PAZAR, DoRothEA confidence D]; Esr1 [HOCOMOCO, PAZAR, DoRothEA confidence C]; Hnf4a [ARACNe-GTEx, PAZAR, DoRothEA confidence D]; Tcf3 [HOCOMOCO, ReMap, DoRothEA confidence C]

Target: Cdhr2
Identifier: E9Q7P9
Protein name: Cadherin-related family member 2